Purine nucleoside salvage in Halalkalibacter akibai JCM 9157

Class: Purine metabolism. Proteins placed by automatic annotation (unreviewed entries).

Member: purine-nucleoside phosphorylase (EC 2.4.2.1). Genes: JCM9157_4084 (W4QYW4)
  a purine 2'-deoxy-D-ribonucleoside + phosphate = a purine nucleobase + 2-deoxy-alpha-D-ribose 1-phosphate [RHEA:36431]
